Protein biosynthesis > aminoacyl-tRNA synthetase activities > alanine-tRNA ligase
Cucumis sativus, MapMan bin assignment (MapMan store resource 536)

Identifier: 17.2.1
Parent bin: Protein biosynthesis > aminoacyl-tRNA synthetase activities

Genes assigned to this bin (2):
- csav3_3g031480
- csav3_6g012710
